Peptidoglycan recycling in Agrococcus casei LMG 22410

Class: Cell wall biogenesis. Proteins placed by automatic annotation (unreviewed entries).

Member: anhydro-N-acetylmuramic acid kinase (EC 2.7.1.170). Genes: anmK (CZ674_07710, A0A1R4FZU3)
  1,6-anhydro-N-acetyl-beta-muramate + ATP + H2O = N-acetyl-D-muramate 6-phosphate + ADP + H(+) [RHEA:24952]
